Cytokine-cytokine receptor interaction - Caretta caretta (Loggerhead turtle)
KEGG pathway ccay04060
Organism: Caretta caretta (Loggerhead turtle) (Eukaryotes > Animals > Reptiles > Testudines)
Derived from the reference map by orthology, which does not show that the pathway is active here.
Class: Environmental Information Processing > Signaling molecules and interaction

Cytokines are soluble extracellular proteins or glycoproteins that are crucial intercellular regulators and mobilizers of cells engaged in innate as well as adaptive inflammatory host defenses, cell growth, differentiation, cell death, angiogenesis, and development and repair processes aimed at the restoration of homeostasis. Cytokines are released by various cells in the body, usually in response to an activating stimulus, and they induce responses through binding to specific receptors on the cell surface of target cells. Cytokines can be grouped by structure into different families and their receptors can likewise be grouped.

## Interactions and regulation (reference wiring, genes placed by orthology)
- IL6 activates the complex of IL6ST/125627293 [IL6ST] + IL6R.
- 125637195 [IFNA] activates the complex of IFNAR2 + IFNAR1.
- TNF/125621277 [TNF] activates TNFRSF1A and TNFRSF1B.
- 125636711 [CCL19] activates ACKR4 and CCR7.
- 125636710 [CCL21] activates ACKR4 and CCR7.
- 125623929 [CCL3] activates 125631022 [CCR5] group (125631022 [CCR5], 125631023 [CCR5], 125631712 [CCR5], 125631713 [CCR5], 125631719 [CCR5]).
- CCL4L2/125624000 [CCL4]/125624001 [CCL4] activates 125631022 [CCR5] group.
- 125635330 [IL8] group (125635330 [IL8], 125635331 [IL8], 125635332 [IL8], 125636109 [IL8]) activates 125644595 [CXCR2].
- IL7 activates the complex of IL7R + IL2RG.
- IL11 activates the complex of IL11RA + IL6ST/125627293 [IL6ST].
- IL12A/IL12B/125636061 [IL12B] activates the complex of IL12RB2 + IL12RB1.
- IL23A activates the complex of IL12RB1 + IL23R.
- 125637441 [IFNE] activates the complex of IFNAR2 + IFNAR1.
- IFNG activates the complex of IFNGR2 + IFNGR1.
- LTA activates TNFRSF1A and TNFRSF1B.
- FASLG activates FAS.
- TGFB1 is linked to the complex of TGFBR1 + TGFBR2/125645204 [TGFBR2] (relation type not given).
- TGFB2 is linked to the complex of TGFBR1 + TGFBR2/125645204 [TGFBR2] (relation type not given).
- TGFB3 is linked to the complex of TGFBR1 + TGFBR2/125645204 [TGFBR2] and the complex of ACVRL1 + TGFBR2/125645204 [TGFBR2] (relation type not given).
- GDF15 is linked to TGFBR2/125645204 [TGFBR2] (relation type not given).
- BMP2/125627346 [BMP2]/125639796 [BMP2] activates the complex of BMPR1A + ACVR2A, the complex of BMPR1A + ACVR2B, the complex of BMPR1A + BMPR2, the complex of ACVR2A + BMPR1B, the complex of BMPR1B + ACVR2B and the complex of BMPR2 + BMPR1B.
- BMP4 activates the complex of BMPR1A + ACVR2A, the complex of BMPR1A + ACVR2B, the complex of BMPR1A + BMPR2, the complex of ACVR2A + BMPR1B, the complex of BMPR1B + ACVR2B and the complex of BMPR2 + BMPR1B.
- GDF5 activates the complex of BMPR1A + ACVR2A, the complex of BMPR1A + ACVR2B, the complex of BMPR1A + BMPR2, the complex of ACVR2A + BMPR1B, the complex of BMPR1B + ACVR2B and the complex of BMPR2 + BMPR1B.
- GDF6 activates the complex of BMPR1A + ACVR2A, the complex of BMPR1A + ACVR2B, the complex of BMPR1A + BMPR2, the complex of ACVR2A + BMPR1B, the complex of BMPR1B + ACVR2B and the complex of BMPR2 + BMPR1B.
- 125623999 [CCL5] activates CCR4 and 125631022 [CCR5] group.
- 125636084 [CXCL11] activates CXCR3/125625990 [CXCR3].
- IL15 activates the complex of IL15RA + IL2RG + IL2RB.
- IL21 activates the complex of IL21R + IL2RG.
- EBI3 activates IL6ST/125627293 [IL6ST].
- 125626342 [IL1B] activates IL1RAP and IL1R2.
- 125626547 [IL1RN] activates IL1R2.
- 125626547 [IL1RN] inhibits IL1RAP.
- TNFSF15 activates TNFRSF25.
- TNFSF10 activates 125638618 [TNFRSF10A_B].
- GDF2 is linked to the complex of ACVRL1 + ACVR2A and the complex of ACVRL1 + BMPR2 (relation type not given).
- BMP10 is linked to the complex of ACVRL1 + ACVR2A and the complex of ACVRL1 + BMPR2 (relation type not given).
- INHA is linked to ACVR2A and ACVR2B (relation type not given).
- BMP3 is linked to ACVR2B (relation type not given).
- GDF7 activates the complex of BMPR1A + ACVR2A, the complex of BMPR1A + ACVR2B, the complex of BMPR1A + BMPR2, the complex of ACVR2A + BMPR1B, the complex of BMPR1B + ACVR2B and the complex of BMPR2 + BMPR1B.
- BMP15 activates the complex of BMPR2 + BMPR1B.
- CXCL12 activates CXCR4 and ACKR3.
- CXCL16 activates CXCR6.
- CLCF1 activates the complex of CNTFR + LIFR + IL6ST/125627293 [IL6ST].
- CNTF activates the complex of CNTFR + LIFR + IL6ST/125627293 [IL6ST].
- CTF1/125637839 [CTF2] activates the complex of LIFR + IL6ST/125627293 [IL6ST].
- LIF activates the complex of LIFR + IL6ST/125627293 [IL6ST].
- IL18 activates the complex of IL18RAP + IL18R1.
- EDA activates EDAR.
- EDA activates EDA2R.
- NGF activates NGFR/125631130 [NGFR].
- GDF10 is linked to the complex of ACVR1B + ACVR2A (relation type not given).
- GDF11 is linked to the complex of TGFBR1 + ACVR2A, the complex of TGFBR1 + ACVR2B, the complex of ACVR1B + ACVR2A and the complex of ACVR1B + ACVR2B (relation type not given).
- 125624003 [CCL13] activates ACKR4.
- TNFSF11 activates TNFRSF11B and TNFRSF11A.
- 125628543 [TNFSF12] activates TNFRSF12A.
- INHBA is linked to the complex of ACVR1B + ACVR2A and the complex of ACVR1B + ACVR2B (relation type not given).
- INHBB is linked to the complex of ACVR1B + ACVR2A, the complex of ACVR1B + ACVR2B, ACVR2A and ACVR2B (relation type not given).
- GDF1 is linked to the complex of ACVR1B + ACVR2A, the complex of ACVR1B + ACVR2B, ACVR2A and ACVR2B (relation type not given).
- NODAL is linked to the complex of ACVR1B + ACVR2A, the complex of ACVR1B + ACVR2B, ACVR2A and ACVR2B (relation type not given).
- MSTN activates the complex of TGFBR1 + ACVR2B and the complex of ACVR1B + ACVR2B.
- BMP5 activates ACVR2A, ACVR2B, BMPR2, the complex of BMPR1A + ACVR2A, the complex of BMPR1A + ACVR2B, the complex of BMPR1A + BMPR2, the complex of BMPR1B + ACVR2A, the complex of BMPR1B + ACVR2B and the complex of BMPR2 + BMPR1B.
- BMP6 activates ACVR2A, ACVR2B, BMPR2, the complex of BMPR1A + ACVR2A, the complex of BMPR1A + ACVR2B, the complex of BMPR1A + BMPR2, the complex of BMPR1B + ACVR2A, the complex of BMPR1B + ACVR2B and the complex of BMPR2 + BMPR1B.
- BMP7 activates ACVR2A, ACVR2B, BMPR2, the complex of BMPR1A + ACVR2A, the complex of BMPR1A + ACVR2B, the complex of BMPR1A + BMPR2, the complex of BMPR1B + ACVR2A, the complex of BMPR1B + ACVR2B and the complex of BMPR2 + BMPR1B.
- 125624656 [BMP8] activates ACVR2A, ACVR2B, BMPR2, the complex of BMPR1A + ACVR2A, the complex of BMPR1A + ACVR2B, the complex of BMPR1A + BMPR2, the complex of BMPR1B + ACVR2A, the complex of BMPR1B + ACVR2B and the complex of BMPR2 + BMPR1B.
- 125620982 [XCL] activates XCR1.
- IL10 activates the complex of IL10RB + IL10RA.
- IL17A/125634916 [IL17F] activates the complex of IL17RA + IL17RC.
- IL17B activates IL17RB.
- IL17C activates IL17RE.
- TNFSF9 activates TNFRSF9.
- TNFSF4 activates TNFRSF4.
- GDF9 is linked to the complex of ACVR1B + BMPR2 (relation type not given).
- 125620636 [CX3CL1] activates CX3CR1.
- EPO activates EPOR.
- 125626809 [GH] activates GHR.
- PRL/125635985 [PRL] activates PRLR.
- THPO activates MPL.
- 125625264 [IL20] activates the complex of IL20RA + IL20RB and the complex of IL22RA1 + IL20RB.
- IL22 activates the complex of IL10RB + IL22RA1.
- IL26 activates the complex of IL20RA + IL10RB.
- IL25 activates the complex of IL17RB + IL17RA.
- IL16 activates CD4.
- TNFSF13B activates TNFRSF17, TNFRSF13B and TNFRSF13C.
- AMH is linked to AMHR2 and the complex of BMPR1A + AMHR2 (relation type not given).
- CSF3 activates CSF3R.
- LEP activates LEPR.
- IFNL3/125644972 [IFNL2_3] activates the complex of IL10RB + IFNLR1.
- IL34 activates CSF1R.
- CSF1 activates CSF1R.

## Genes
- NGF (125625211): nerve growth factor, beta [K02582]
- NGFR (125626840): tumor necrosis factor receptor superfamily member 16 [K02583]
- 125631130: tumor necrosis factor receptor superfamily member 16 [K02583]
- TNF (125621230): tumor necrosis factor superfamily, member 2 [K03156]
- 125621277: tumor necrosis factor superfamily, member 2 [K03156]
- TNFRSF1A (125621893): tumor necrosis factor receptor superfamily member 1A isoform X1 [K03158]
- CD40 (125622305): tumor necrosis factor receptor superfamily member 5 [K03160]
- CCR4 (125630931): C-C chemokine receptor type 4 [K04179]
- 125631022: LOW QUALITY PROTEIN: C-C chemokine receptor type 5-like [K04180]
- 125631023: LOW QUALITY PROTEIN: C-C chemokine receptor type 5-like [K04180]
- 125631712: C-C chemokine receptor type 5-like [K04180]
- 125631713: C-C chemokine receptor type 5-like [K04180]
- 125631719: C-C chemokine receptor type 5-like [K04180]
- CCR6 (125633961): C-C chemokine receptor type 6 [K04181]
- CCR7 (125626645): C-C chemokine receptor type 7 [K04182]
- 125630926: C-C chemokine receptor type 8-like [K04183]
- CCR8 (125631756): C-C chemokine receptor type 8-like [K04183]
- 125631024: C-C chemokine receptor type 9-like [K04184]
- CCR9 (125631723): C-C chemokine receptor type 9 [K04184]
- CCR10 (125626561): C-C chemokine receptor type 10 [K04185]
- ACKR4 (125631711): atypical chemokine receptor 4 [K04186]
- 125625990: C-X-C chemokine receptor type 3-2-like [K04188]
- CXCR3 (125626065): C-X-C chemokine receptor type 3 [K04188]
- CXCR4 (125645168): C-X-C chemokine receptor type 4 [K04189]
- CXCR5 (125625330): C-X-C chemokine receptor type 5 [K04190]
- CXCR6 (125631724): C-X-C chemokine receptor type 6 [K04191]
- CX3CR1 (125631759): CX3C chemokine receptor 1 [K04192]
- XCR1 (125630928): chemokine XC receptor 1 [K04193]
- ACKR3 (125644839): atypical chemokine receptor 3 [K04304]
- IL1R2 (125639825): interleukin 1 receptor type II [K04387]
- TGFBR2 (125631639): TGF-beta receptor type-2 isoform X1 [K04388; EC 2.7.11.30]
- 125645204: LOW QUALITY PROTEIN: TGF-beta receptor type-2-like [K04388; EC 2.7.11.30]
- FASLG (125641749): tumor necrosis factor ligand superfamily member 6 [K04389]
- FAS (125639641): tumor necrosis factor receptor superfamily member 6 [K04390]
- 125626342: interleukin-1 beta-like isoform X1 [K04519]
- BMP4 (125638901): bone morphogenetic protein 4 [K04662]
- BMP5 (125634464): bone morphogenetic protein 5 [K04663]
- GDF5 (125622216): growth/differentiation factor 5 [K04664]
- AMH (125627141): muellerian-inhibiting factor [K04665]
- NODAL (125626329): nodal homolog [K04666]
- INHBA (125631833): inhibin beta A chain [K04667]
- ACVR2A (125645134): activin receptor type-2A isoform X1 [K04670; EC 2.7.11.30]
- BMPR2 (125645172): bone morphogenetic protein receptor type-2 isoform X1 [K04671; EC 2.7.11.30]
- AMHR2 (125627417): anti-Muellerian hormone type-2 receptor [K04672; EC 2.7.11.30]
- BMPR1A (125639511): bone morphogenetic protein receptor type-1A [K04673; EC 2.7.11.30]
- TGFBR1 (125631915): TGF-beta receptor type-1 isoform X1 [K04674; EC 2.7.11.30]
- IFNG (125630233): interferon gamma [K04687]
- TNFSF10 (125642690): tumor necrosis factor ligand superfamily member 10 isoform X1 [K04721]
- 125638618: tumor necrosis factor receptor superfamily member 6-like isoform X1 [K04722]
- IL1RAP (125642471): interleukin 1 receptor accessory protein [K04723]
- 125628187: cytokine receptor common subunit beta [K04738]
- CSF2RB (125628226): cytokine receptor common subunit beta [K04738]
- 125644595: C-X-C chemokine receptor type 2-like isoform X1 [K05050]
- IL6R (125625770): interleukin 6 receptor [K05055]
- IL11RA (125636695): interleukin 11 receptor alpha [K05056]
- OSMR (125637098): oncostatin M receptor [K05057]
- LIFR (125636824): leukemia inhibitory factor receptor [K05058]
- CNTFR (125636700): ciliary neurotrophic factor receptor [K05059]
- 125627293: interleukin 6 signal transducer [K05060]
- IL6ST (125637431): interleukin 6 signal transducer [K05060]
- CSF3R (125624640): granulocyte colony-stimulating factor receptor [K05061]
- LEPR (125641660): leptin receptor isoform X1 [K05062]
- IL12RB1 (125627296): interleukin 12 receptor beta-1 [K05063]
- IL12RB2 (125641598): interleukin 12 receptor beta-2 [K05064]
- IL23R (125641859): interleukin 23 receptor [K05065]
- 125640742: granulocyte-macrophage colony-stimulating factor receptor alpha [K05066]
- IL5RA (125640348): interleukin 5 receptor alpha [K05067]
- IL2RA (125630865): interleukin 2 receptor alpha [K05068]
- IL2RB (125628246): interleukin 2 receptor beta [K05069]
- IL2RG (125642589): interleukin 2 receptor gamma [K05070]
- IL4R (125643571): interleukin 4 receptor [K05071]
- IL7R (125637191): interleukin 7 receptor [K05072]
- 125643574: interleukin 9 receptor [K05073]
- IL15RA (125630589): interleukin 15 receptor alpha [K05074]
- IL21R (125643572): interleukin 21 receptor [K05075]
- IL13RA1 (125642245): interleukin 13 receptor alpha-1 [K05076]
- IL13RA2 (125642514): interleukin 13 receptor alpha-2 [K05077]
- CRLF2 (125640718): thymic stromal-derived lymphopoietin receptor [K05078]
- EPOR (125627487): erythropoietin receptor [K05079]
- GHR (125636971): growth hormone receptor isoform X1 [K05080]
- PRLR (125636735): prolactin receptor isoform X1 [K05081]
- MPL (125641908): thrombopoietin receptor [K05082]
- CSF1R (125640812): macrophage colony-stimulating factor 1 receptor isoform X1 [K05090; EC 2.7.10.1]
- IFNAR1 (125644257): interferon receptor 1 [K05130]
- IFNAR2 (125644279): interferon receptor 2 [K05131]
- IFNGR1 (125634132): interferon gamma receptor 1 [K05132]
- IFNGR2 (125644251): interferon gamma receptor 2 [K05133]
- IL10RA (125625369): interleukin 10 receptor alpha [K05134]
- IL10RB (125644267): interleukin 10 receptor beta [K05135]
- IL20RA (125634134): interleukin 20 receptor alpha [K05136]
- IL20RB (125643990): interleukin 20 receptor beta [K05137]
- IL22RA1 (125624573): interleukin 22 receptor alpha 1 [K05138]
- IFNLR1 (125624567): interferon lambda receptor 1 [K05140]
- TNFRSF1B (125624521): tumor necrosis factor receptor superfamily member 1B [K05141]
- TNFRSF4 (125624257): tumor necrosis factor receptor superfamily member 4 [K05142]
- TNFRSF8 (125624415): tumor necrosis factor receptor superfamily member 8 [K05145]
- TNFRSF9 (125624228): tumor necrosis factor receptor superfamily member 9 [K05146]
- TNFRSF11A (125630959): tumor necrosis factor receptor superfamily member 11A [K05147]
- TNFRSF11B (125632787): tumor necrosis factor receptor superfamily member 11B [K05148]
- TNFRSF12A (125638684): tumor necrosis factor receptor superfamily member 12A [K05149]
- TNFRSF13B (125643787): tumor necrosis factor receptor superfamily member 13B [K05150]
- TNFRSF13C (125630532): tumor necrosis factor receptor superfamily member 13C [K05151]
- TNFRSF17 (125644075): tumor necrosis factor receptor superfamily member 17 [K05153]
- TNFRSF18 (125624456): tumor necrosis factor receptor superfamily member 18 [K05154]
- TNFRSF19 (125634688): tumor necrosis factor receptor superfamily member 19 [K05155]
- RELT (125631963): tumor necrosis factor receptor superfamily member 19-like [K05156]
- TNFRSF21 (125634643): tumor necrosis factor receptor superfamily member 21 [K05157]
- TNFRSF25 (125624490): tumor necrosis factor receptor superfamily member 25 [K05160]
- EDAR (125629495): tumor necrosis factor receptor superfamily member EDAR [K05162]
- EDA2R (125642851): tumor necrosis factor receptor superfamily member 27 [K05163]
- IL17RA (125625731): interleukin 17 receptor A [K05164]
- IL17RB (125639480): interleukin 17 receptor B [K05165]
- IL17RC (125639432): interleukin 17 receptor C [K05166]
- IL17RE (125640306): interleukin 17 receptor E [K05168]
- IL33R (125639782): interleukin 1 receptor-like 1 [K05171]
- 125629096: interleukin 1 receptor-like 2 [K05172]
- IL18R1 (125639775): interleukin 18 receptor 1 [K05173]
- IL18RAP (125639740): interleukin 18 receptor accessory protein [K05174]
- IL6 (125631011): interleukin-6 [K05405]
- IL12A (125642736): interleukin 12A [K05406]
- 125623929: C-C motif chemokine 3 [K05408]
- 125637195: interferon beta-like [K05414]
- IL11 (125627997): interleukin 11 [K05417]
- LIF (125622835): leukemia inhibitory factor [K05419]
- CNTF (125637896): ciliary neurotrophic factor [K05420]
- CLCF1 (125637887): cardiotrophin-like cytokine factor 1 [K05421]
- CTF1 (125639111): cardiotrophin 1 [K05422]
- CSF3 (125626889): granulocyte colony-stimulating factor [K05423]
- LEP (125625559): leptin [K05424]
- 125636061: interleukin 12B [K05425]
- IL12B (125641222): interleukin 12B [K05425]
- IL23A (125627855): interleukin 23 subunit alpha [K05426]
- IL7 (125632580): interleukin 7 [K05431]
- IL15 (125635390): interleukin 15 [K05433]
- IL21 (125635467): interleukin 21 [K05434]
- EPO (125628571): erythropoietin [K05437]
- 125626809: growth hormone [K05438]
- PRL (125632196): prolactin [K05439]
- 125635985: prolactin [K05439]
- 125637441: interferon epsilon [K05442]
- IL10 (125625191): interleukin 10 [K05443]
- IL22 (125630231): interleukin 22 [K05445]
- IL26 (125635842): interleukin 26 [K05446]
- CSF1 (125625171): macrophage colony-stimulating factor 1 [K05453]
- LTA (125621406): lymphotoxin alpha (TNF superfamily, member 1) [K05468]
- TNFSF4 (125641206): tumor necrosis factor ligand superfamily member 4 [K05469]
- TNFSF9 (125627725): tumor necrosis factor ligand superfamily member 9 [K05472]
- TNFSF11 (125637087): tumor necrosis factor ligand superfamily member 11 [K05473]
- 125628543: tumor necrosis factor ligand superfamily member 12 [K05474]
- TNFSF13B (125638766): tumor necrosis factor ligand superfamily member 13B [K05476]
- TNFSF14 (125627571): tumor necrosis factor ligand superfamily member 14 [K05477]
- TNFSF15 (125623425): tumor necrosis factor ligand superfamily member 15 [K05478]
- EDA (125642369): ectodysplasin-A [K05480]
- 125626547: interleukin-1 family member 10-like isoform X1 [K05481]
- IL18 (125625437): interleukin 18 [K05482]
- IL17B (125641217): interleukin 17B [K05490]
- IL17C (125620823): interleukin 17C [K05491]
- IL17D (125634541): interleukin 17D [K05492]
- IL25 (125622295): interleukin 17E [K05493]
- IL17A (125634686): interleukin 17F [K05494]
- 125634916: interleukin 17F [K05494]
- GDF1 (125627283): growth differentiation factor 1 [K05495]
- BMP3 (125635602): bone morphogenetic protein 3 [K05496]
- MSTN (125644843): growth differentiation factor 8 [K05497]
- BMP15 (125643053): bone morphogenetic protein 15 [K05498]
- INHA (125644601): inhibin, alpha [K05500]
- GDF2 (125640660): growth differentiation factor 2 [K05503]
- GDF15 (125627333): growth differentiation factor 15 [K05504]
- 125620982: C motif chemokine [K05507]
- 125620636: C-X3-C motif chemokine 1 [K05508]
- 125636711: C-C motif chemokine 19 [K05512]
- CD4 (125622609): T-cell surface glycoprotein CD4 [K06454]
- THPO (125643188): thrombopoietin [K06854]
- 125635330: interleukin-8-like [K10030]
- 125635331: interleukin-8-like [K10030]
- 125635332: interleukin-8-like [K10030]
- 125636109: interleukin-8-like [K10030]
- CXCL12 (125640086): C-X-C motif chemokine 12 [K10031]
- CXCL14 (125641633): C-X-C motif chemokine 14 [K10033]
- CXCL16 (125628750): C-X-C motif chemokine 16 [K10035]
- 125623999: C-C motif chemokine 5 [K12499]
- 125636084: C-X-C motif chemokine 11 [K12672]
- 125624000: C-C motif chemokine 4 homolog [K12964]
- 125624001: C-C motif chemokine 4-like [K12964]
- CCL4L2 (125624002): C-C motif chemokine 4-like [K12964]
- TGFB1 (125628071): transforming growth factor beta-1 proprotein [K13375]
- TGFB2 (125633641): transforming growth factor beta-2 proprotein [K13376]
- TGFB3 (125639078): transforming growth factor beta-3 proprotein isoform X1 [K13377]
- ACVR1B (125627547): activin receptor type-1B isoform X1 [K13567; EC 2.7.11.30]
- BMPR1B (125635348): bone morphogenetic protein receptor type-1B [K13578; EC 2.7.11.30]
- ACVRL1 (125627630): serine/threonine-protein kinase receptor R3 isoform X1 [K13594; EC 2.7.11.30]
- ACVR2B (125631207): activin receptor type-2B isoform X1 [K13596; EC 2.7.11.30]
- 125636710: C-C motif chemokine 21 [K16062]
- 125624003: C-C motif chemokine 13 [K16595]
- BMP6 (125632120): bone morphogenetic protein 6 [K16620]
- BMP7 (125622393): bone morphogenetic protein 7 isoform X1 [K16621]
- 125624656: bone morphogenetic protein 8A-like [K16622]
- GDF6 (125632690): growth/differentiation factor 6 [K20012]
- GDF7 (125634617): growth/differentiation factor 7 [K20013]
- 125627346: bone morphogenetic protein 2-like [K21283]
- BMP2 (125633370): bone morphogenetic protein 2 [K21283]
- 125639796: bone morphogenetic protein 2-like [K21283]
- IL16 (125643995): interleukin 16 [K22628]
- IL31RA (125636899): interleukin 31 receptor subunit alpha [K22630]
- IL34 (125620739): interleukin 34 [K22633]
- 125625264: interleukin 20 [K22667]
- 125644972: interferon lambda 2/3 [K22669]
- IFNL3 (125645233): interferon lambda 2/3 [K22669]
- BMP10 (125626459): bone morphogenetic protein 10 [K22670]
- GDF9 (125641209): growth differentiation factor 9 [K22673]
- GDF10 (125640430): growth differentiation factor 10 [K22674]
- GDF11 (125627455): growth differentiation factor 11 [K22679]
- INHBB (125644974): inhibin beta B chain [K22687]
- 125627751: inhibin beta C chain-like [K22688]
- 125627759: inhibin beta C chain-like [K22688]
- 125629274: LOW QUALITY PROTEIN: inhibin beta C chain-like [K22688]
- 125637839: cardiotrophin 2 [K24382]
- EBI3 (125627294): interleukin 27 subunit beta [K24476]
- RELL1 (125636073): RELT-like protein [K26541]
- RELL2 (125640788): RELT-like protein [K26541]
